Tricarboxylic acid cycle in Flavobacterium cutihirudinis

Class: Carbohydrate metabolism. Proteins placed by automatic annotation (unreviewed entries).

Sub-pathway: (S)-malate from fumarate
Step 1 of 1: fumarate hydratase (EC 4.2.1.2). Genes: fumC (BD847_2681, A0A3D9FUK0)
  (S)-malate = fumarate + H2O [RHEA:12460]

Sub-pathway: oxaloacetate from (S)-malate (quinone route)
Step 1 of 1: malate dehydrogenase (quinone) (EC 1.1.5.4). Genes: mqo (BD847_0464, A0A3D9FZZ5)
  (S)-malate + a quinone = a quinol + oxaloacetate [RHEA:46012]

Sub-pathway: isocitrate from oxaloacetate
Step 1 of 2: citrate synthase (unknown stereospecificity) (EC 2.3.3.16); citrate (Si)-synthase (EC 2.3.3.1). Genes: BD847_3917 (A0A3D9FKC3)
  oxaloacetate + acetyl-CoA + H2O = citrate + CoA + H(+) [RHEA:16845]
Step 2 of 2: aconitate hydratase (EC 4.2.1.3). Genes: BD847_3692 (A0A3D9FPD7)
  citrate = D-threo-isocitrate [RHEA:10336]

Sub-pathway: succinate from succinyl-CoA (ligase route)
Step 1 of 1: succinate--CoA ligase (ADP-forming) (EC 6.2.1.5); succinate--CoA ligase (GDP-forming) (EC 6.2.1.4). Genes: sucC (BD847_0104, A0A3D9FYZ6), sucD (BD847_1123, A0A3D9G3R8)
  succinate + ATP + CoA = succinyl-CoA + ADP + phosphate [RHEA:17661]
  GTP + succinate + CoA = succinyl-CoA + GDP + phosphate [RHEA:22120]
